alpha-Linolenic acid metabolism - Pecten maximus (king scallop)
KEGG pathway pmax00592
Organism: Pecten maximus (king scallop) (Eukaryotes > Animals > other Protostomes > Mollusks)
Derived from the reference map by orthology, which does not show that the pathway is active here.
Class: Metabolism > Lipid metabolism

## Reactions
* OPC8-CoA => trans-2-Enoyl-OPC8-CoA. OPC8-CoA + FAD <=> trans-2-Enoyl-OPC8-CoA + FADH2 (R07888, EC 1.3.3.6). Catalysed by acyl-CoA oxidase: 117316412, 117316924, 117317055, 117333086.
* 3-Oxo-OPC8-CoA => OPC6-CoA. OPC6-CoA + Acetyl-CoA <=> CoA + 3-Oxo-OPC8-CoA (R07891, EC 2.3.1.16). Catalysed by acetyl-CoA acyltransferase 1: 117343842.
* OPC6-CoA => trans-2-Enoyl-OPC6-CoA. OPC6-CoA + FAD <=> trans-2-Enoyl-OPC6-CoA + FADH2 (R07892, EC 1.3.3.6). Catalysed by acyl-CoA oxidase: 117316412, 117316924, 117317055, 117333086.
* 3-Oxo-OPC6-CoA => OPC4-CoA. OPC4-CoA + Acetyl-CoA <=> CoA + 3-Oxo-OPC6-CoA (R07895, EC 2.3.1.16). Catalysed by acetyl-CoA acyltransferase 1: 117343842.
* OPC4-CoA => trans-2-Enoyl-OPC4-CoA. OPC4-CoA + FAD <=> trans-2-Enoyl-OPC4-CoA + FADH2 (R07896, EC 1.3.3.6). Catalysed by acyl-CoA oxidase: 117316412, 117316924, 117317055, 117333086.
* 3-Oxo-OPC4-CoA => (+)-7-Isojasmonic acid CoA. (+)-7-Isojasmonic acid CoA + Acetyl-CoA <=> CoA + 3-Oxo-OPC4-CoA (R07899, EC 2.3.1.16). Catalysed by acetyl-CoA acyltransferase 1: 117343842.
* (9Z,12Z,15Z)-Octadecatrienoic acid => Stearidonic acid. (9Z,12Z,15Z)-Octadecatrienoic acid + Reduced acceptor + Oxygen <=> Stearidonic acid + Acceptor + 2 H2O (R07861, EC 1.14.19.-). Catalysed by acyl-CoA 6-desaturase (Delta-6 desaturase): 117317607, 117317694.
* Phosphatidylcholine => (9Z,12Z,15Z)-Octadecatrienoic acid. Phosphatidylcholine + H2O <=> 1-Acyl-sn-glycero-3-phosphocholine + (9Z,12Z,15Z)-Octadecatrienoic acid (R07859, EC 3.1.1.4). Catalysed by secretory phospholipase A2: 117320326, 117326868, 117332499, 117333057, 117333382, 117337071, 117337410, 117337751, 117341706, 117342478, 117342907, 117343981, 117345037; phospholipase B1, membrane-associated: 117344102; cytosolic phospholipase A2: 117321997; calcium-independent phospholipase A2: 117325741; HRAS-like suppressor 3: 117319236, 117319255.
* Phosphatidylcholine => (9Z,12Z,15Z)-Octadecatrienoic acid. Phosphatidylcholine + H2O <=> 2-Acyl-sn-glycero-3-phosphocholine + (9Z,12Z,15Z)-Octadecatrienoic acid (R07860, EC 3.1.1.32). Catalysed by HRAS-like suppressor 3: 117319236, 117319255.
